# Mucin type O-glycan biosynthesis - Pimephales promelas (fathead minnow)
KEGG pathway pprm00512
Organism: Pimephales promelas (fathead minnow) (Eukaryotes > Animals > Fishes > Cypriniformes)
The steps and any description are KEGG's general ones. This genome's genes are matched to them by orthology.
Class: Metabolism > Glycan biosynthesis and metabolism

O-glycan biosynthesis, mucin type core (module M00056, partly present):
(1) [Protein]-L-serine + UDP-N-acetyl-D-galactosamine => Tn antigen. UDP-N-acetyl-D-galactosamine + [Protein]-L-serine <=> UDP + Tn antigen (R05907, EC 2.4.1.41). Catalysed by polypeptide N-acetylgalactosaminyltransferase: galnt18a (120458960), 120459096, galnt5 (120459815), galnt16 (120462373), galnt6 (120463549), galnt9 (120469556), 120472217, galnt10 (120473604), 120473607, galnt13 (120473923), galnt11 (120475847), 120476592, galnt17 (120478902), galnt2 (120480012), galnt1 (120484423), galnt12 (120485126), galnt4 (120485268), galnt3 (120487143), 120488011, 120492626, galnt18b (120492707), galntl6 (120492855), galnt7 (120492872), galnt14 (120493560).
(2) Tn antigen => Thomsen-Friedenreich antigen. UDP-D-galactose + Tn antigen <=> UDP + Thomsen-Friedenreich antigen (R05908, EC 2.4.1.122). Catalysed by glycoprotein-N-acetylgalactosamine 3-beta-galactosyltransferase: c1galt1la (120463590), c1galt1lb (120491392); C1GALT1-specific chaperone 1: c1galt1c1 (120474424).
(3) Thomsen-Friedenreich antigen => (Gal)1 (GalNAc)1 (GlcNAc)1 (Ser/Thr)1. UDP-N-acetyl-D-glucosamine + Thomsen-Friedenreich antigen <=> UDP + G00025 (R05912, EC 2.4.1.102). Catalysed by N-acetylglucosaminyltransferase 3, mucin type: 120468667, 120476615, 120495534, 120495535; beta-1,6-N-acetylglucosaminyltransferase 4: gcnt4a (120471906), 120490741.
(4) From the product of step 1: Tn antigen => (GalNAc)1 (GlcNAc)1 (Ser/Thr)1. Reaction R05909. No gene is listed for this step.
(5) (GalNAc)1 (GlcNAc)1 (Ser/Thr)1 => (GalNAc)1 (GlcNAc)2 (Ser/Thr)1. UDP-N-acetyl-D-glucosamine + G00028 <=> UDP + G00029 (R05915, EC 2.4.1.148). Catalysed by N-acetylglucosaminyltransferase 3, mucin type: 120468667, 120476615, 120495534, 120495535.
(6) From the product of step 1: Tn antigen => (GalNAc)1 (GlcNAc)1 (Ser/Thr)1. Reaction R05910. No gene is listed for this step.

Further reactions:
  Tn antigen => Sialyl-Tn antigen. CMP-N-acetylneuraminate + Tn antigen <=> CMP + Sialyl-Tn antigen (R05911, EC 2.4.3.3). Catalysed by alpha-N-acetylgalactosaminide alpha-2,6-sialyltransferase (sialyltransferase 7A): st6galnac1.1 (120463930), st6galnac1.2 (120471569), 120471576.
  Thomsen-Friedenreich antigen => Sialyl T antigen. CMP-N-acetylneuraminate + Thomsen-Friedenreich antigen <=> CMP + Sialyl T antigen (R05913, EC 2.4.3.4). Catalysed by beta-galactoside alpha-2,3-sialyltransferase (sialyltransferase 4B): st3gal2 (120493462).
  Sialyl T antigen => (Gal)1 (GalNAc)1 (Neu5Ac)2 (Ser/Thr)1. CMP-N-acetylneuraminate + Sialyl T antigen <=> CMP + G00027 (R05914, EC 2.4.3.3, 2.4.3.7). Catalysed by N-acetylgalactosaminide alpha-2,6-sialyltransferase (sialyltransferase 7C): st6galnac3 (120461442); N-acetylgalactosaminide alpha-2,6-sialyltransferase (sialyltransferase 7D): st6galnac4 (120471265); alpha-N-acetylgalactosaminide alpha-2,6-sialyltransferase (sialyltransferase 7A): st6galnac1.1, st6galnac1.2, 120471576; alpha-N-acetylgalactosaminide alpha-2,6-sialyltransferase (sialyltransferase 7B): st6galnac2 (120464580), st6galnac (120474706).
  Thomsen-Friedenreich antigen => (Gal)1 (GalNAc)1 (Neu5Ac)1 (Ser/Thr)1. CMP-N-acetylneuraminate + Thomsen-Friedenreich antigen <=> CMP + G10794 (R12704, EC 2.4.3.3). Catalysed by alpha-N-acetylgalactosaminide alpha-2,6-sialyltransferase (sialyltransferase 7A): st6galnac1.1, st6galnac1.2, 120471576; alpha-N-acetylgalactosaminide alpha-2,6-sialyltransferase (sialyltransferase 7B): st6galnac2, st6galnac.
  Thomsen-Friedenreich antigen => (Gal)1 (GalNAc)1 (GlcNAc)1 (Ser/Thr)1. UDP-N-acetyl-D-glucosamine + Thomsen-Friedenreich antigen <=> UDP + G13153 (R12705). Catalysed by beta-1,3-N-acetylglucosaminyltransferase 3: b3gnt3.4 (120474104), 120474110.
  (GalNAc)1 (GlcNAc)1 (Ser/Thr)1 => (Gal)1 (GalNAc)1 (GlcNAc)1 (Ser/Thr)1. UDP-D-galactose + G00031 <=> UDP + G00032 (R07628, EC 2.4.1.-). Catalysed by beta-1,4-galactosyltransferase 5: b4galt5 (120491838).
